Solute carrier family 2, facilitated glucose transporter member 2 (Proton myo-inositol cotransporter, Slc2a13, UniProt Q3UHK1)

Organism: Mus musculus

Function:
H(+)-myo-inositol cotransporter. Can also transport related stereoisomers (By similarity).

Transport:
D-Glucose: Liver, Hepatocyte, Cytosol => Blood Vessel; transporter in Liver, Hepatocyte, Cell Membrane
D-Galactose: Intestine, Epithelial Cell => Blood Vessel; transporter in Intestine, Epithelial Cell, Cell Membrane
D-Glucose: Intestine, Epithelial Cell => Blood Vessel; transporter in Intestine, Epithelial Cell, Cell Membrane
β-D-Glucose: Intestine, Epithelial Cell => Blood Vessel; transporter in Intestine, Epithelial Cell
PE(18:1(9Z)/20:0): Mitochondrial Inner Membrane => Mitochondrial membrane; D-Glucose: Extracellular Space <=> Cytosol; transporter in Cell Membrane
D-Glucose: Extracellular Space => Pancreas, Beta cell, Cytoplasm; transporter in Pancreas, Beta cell, Cell Membrane